Nucleotide metabolism > purines > catabolism > NSH1-NSH2 nucleoside hydrolase heterodimer > component NSH1
Setaria viridis, MapMan bin assignment (PLAZA 5.0)

Identifier: 6.1.5.3.1
Parent bin: Nucleotide metabolism > purines > catabolism > NSH1-NSH2 nucleoside hydrolase heterodimer

Genes assigned to this bin (2):
- LOC117846612 (probable uridine nucleosidase 2)
- LOC117860548 (probable uridine nucleosidase 1)
